Propanoyl-CoA degradation in Rhodoferax fermentans

Class: Metabolic intermediate metabolism. Proteins placed by automatic annotation (unreviewed entries).

Sub-pathway: succinyl-CoA from propanoyl-CoA
Step 1 of 3: propionyl-CoA carboxylase (EC 6.4.1.3). Genes: RF819_15190 (A0A1T1AVB4)
  propanoyl-CoA + hydrogencarbonate + ATP = (S)-methylmalonyl-CoA + ADP + phosphate + H(+) [RHEA:23720]
